# Glycerophospholipid metabolism - Myroides profundi
KEGG pathway mpw00564
Organism: Myroides profundi (Prokaryotes > Bacteria > Bacteroidota > Myroides)
Derived from the reference map by orthology, which does not show that the pathway is active here.
Class: Metabolism > Lipid metabolism

Phosphatidylethanolamine (PE) biosynthesis, PA => PS => PE (module M00093, complete in this genome)
(1) Phosphatidate => CDP-diacylglycerol. CTP + Phosphatidate <=> Diphosphate + CDP-diacylglycerol (R01799, EC 2.7.7.41). Catalysed by phosphatidate cytidylyltransferase: MPR_2829, MPR_2385.
(2) CDP-diacylglycerol => Phosphatidylserine. CDP-diacylglycerol + L-Serine <=> CMP + Phosphatidylserine (R01800, EC 2.7.8.8). Catalysed by CDP-diacylglycerol---serine O-phosphatidyltransferase: MPR_2980.
(3) Phosphatidylserine => Phosphatidylethanolamine. Phosphatidylserine <=> Phosphatidylethanolamine + CO2 (R02055, EC 4.1.1.65). Catalysed by phosphatidylserine decarboxylase: MPR_2830, MPR_1282.

Further reactions
  1,2-Diacyl-sn-glycerol => Phosphatidate. ATP + 1,2-Diacyl-sn-glycerol <=> ADP + Phosphatidate (R02240, EC 2.7.1.107). Catalysed by diacylglycerol kinase (ATP): MPR_1815.
  Phosphatidylcholine => Choline phosphate + 1,2-Diacyl-sn-glycerol. Phosphatidylcholine + H2O <=> 1,2-Diacyl-sn-glycerol + Choline phosphate (R01312, EC 3.1.4.3). Catalysed by phospholipase C: MPR_2859.
  Phosphatidylcholine => 1-Acyl-sn-glycero-3-phosphocholine. Phosphatidylcholine + H2O <=> 1-Acyl-sn-glycero-3-phosphocholine + Fatty acid (R01315, EC 3.1.1.4). Catalysed by phospholipase A1/A2: MPR_1792.
  Phosphatidylcholine => 2-Acyl-sn-glycero-3-phosphocholine. Phosphatidylcholine + H2O <=> 2-Acyl-sn-glycero-3-phosphocholine + Fatty acid (R01316, EC 3.1.1.32). Catalysed by phospholipase A1/A2: MPR_1792.
  sn-Glycero-3-phosphocholine => sn-Glycerol 3-phosphate + Choline. sn-Glycero-3-phosphocholine + H2O <=> Choline + sn-Glycerol 3-phosphate (R01030, EC 3.1.4.46). Catalysed by glycerophosphoryl diester phosphodiesterase: MPR_3072.
  sn-Glycerol 3-phosphate <=> Glycerone phosphate. sn-Glycerol 3-phosphate + NAD+ <=> Glycerone phosphate + NADH + H+ (R00842, EC 1.1.1.94). Catalysed by glycerol-3-phosphate dehydrogenase (NAD(P)+): MPR_0080.
  1-Acyl-sn-glycerol 3-phosphate => Phosphatidate. Phosphatidate + CoA <=> 1-Acyl-sn-glycerol 3-phosphate + Acyl-CoA (R02241, EC 2.3.1.51). Catalysed by 1-acyl-sn-glycerol-3-phosphate acyltransferase: MPR_0059, MPR_3540.
  sn-Glycerol 3-phosphate <=> Glycerone phosphate. sn-Glycerol 3-phosphate + NADP+ <=> Glycerone phosphate + NADPH + H+ (R00844, EC 1.1.1.94). Catalysed by glycerol-3-phosphate dehydrogenase (NAD(P)+): MPR_0080.
  sn-Glycerol 3-phosphate => CDP-glycerol. CTP + sn-Glycerol 3-phosphate <=> Diphosphate + CDP-glycerol (R00856, EC 2.7.7.39). Catalysed by glycerol-3-phosphate cytidylyltransferase: MPR_2127, MPR_2427.
  Phosphatidylserine => 2-Acyl-sn-glycero-3-phosphoserine. Phosphatidylserine + H2O <=> 2-Acyl-sn-glycero-3-phosphoserine + Fatty acid (R04034, EC 3.1.1.32). Catalysed by phospholipase A1/A2: MPR_1792.
  Phosphatidylethanolamine => Ethanolamine phosphate + 1,2-Diacyl-sn-glycerol. Phosphatidylethanolamine + H2O <=> 1,2-Diacyl-sn-glycerol + Ethanolamine phosphate (R02052, EC 3.1.4.3). Catalysed by phospholipase C: MPR_2859.
  Phosphatidylethanolamine => 1-Acyl-sn-glycero-3-phosphoethanolamine. Phosphatidylethanolamine + H2O <=> 1-Acyl-sn-glycero-3-phosphoethanolamine + Fatty acid (R02053, EC 3.1.1.4). Catalysed by phospholipase A1/A2: MPR_1792.
  sn-Glycero-3-phosphoethanolamine => Ethanolamine + sn-Glycerol 3-phosphate. sn-Glycero-3-phosphoethanolamine + H2O <=> Ethanolamine + sn-Glycerol 3-phosphate (R01470, EC 3.1.4.46). Catalysed by glycerophosphoryl diester phosphodiesterase: MPR_3072.
  Phosphatidylethanolamine => 2-Acyl-sn-glycero-3-phosphoethanolamine. Phosphatidylethanolamine + H2O <=> 2-Acyl-sn-glycero-3-phosphoethanolamine + Fatty acid (R02054, EC 3.1.1.32). Catalysed by phospholipase A1/A2: MPR_1792.
  Phosphatidylglycerol => 1,2-Diacyl-sn-glycerol + 1,2-Diacyl-sn-glycerol. Phosphatidylglycerol + H2O <=> 1,2-Diacyl-sn-glycerol + sn-Glycerol 3-phosphate (R02027, EC 3.1.4.3). Catalysed by phospholipase C: MPR_2859.
  Phosphatidylglycerol => Cardiolipin. 2 Phosphatidylglycerol <=> Cardiolipin + Glycerol (R07390, EC 2.7.8.-). Catalysed by cardiolipin synthase A/B: MPR_2916.

Modules complete in this genome
  Phosphatidylethanolamine (PE) biosynthesis, PA => PS => PE (M00093)
